Histidine metabolism in Acetobacter persici TMW2 1084
Subsystem of EMBL GEMs Acetobacter persici TMW2 1084, a genome-scale metabolic model of Acetobacter persici TMW2 1084. It holds 11 reactions and 12 genes.
The model file names no subsystems; reactions are grouped by the subsystem or pathway that their identifiers have in BiGG, VMH, KEGG or MetaCyc, so a group may be only a fragment of its pathway.

reaction | equation | compartment | EC | gene rule | PMID
NFORGLUAH: N-Formyl-L-glutamate amidohydrolase | H2O + N-Formyl-L-glutamate => Formate + L-Glutamate + 2 H+ | cytosol | 3.5.1.68 | WP_077930487.1 | -
HSTPT: Histidinol-phosphate transaminase | L-Glutamate + 3-(Imidazol-4-yl)-2-oxopropyl phosphate => 2-Oxoglutarate + L-Histidinol phosphate | cytosol | 2.6.1.9 | WP_077930431.1 or WP_077931725.1 or WP_077931779.1 | -
HISTP: Histidinol-phosphatase | H2O + L-Histidinol phosphate => L-Histidinol + Phosphate | cytosol | 3.1.3.15 | WP_077931369.1 | -
HISTD: Histidinol dehydrogenase | H2O + L-Histidinol + 2 NAD+ => 3 H+ + L-Histidine + 2 NADH | cytosol | 1.1.1.23 | WP_077931234.1 | -
PRPPS: Phosphoribosylpyrophosphate synthetase | ATP + Alpha-D-Ribose 5-phosphate <=> AMP + H+ + 5-Phospho-alpha-D-ribose 1-diphosphate | cytosol | 2.7.6.1 | JK199_RS02075 [WP_025828094_1] | -
ATPPRT: ATP phosphoribosyltransferase | ATP + 5-Phospho-alpha-D-ribose 1-diphosphate => Diphosphate + 1-(5-Phosphoribosyl)-ATP | cytosol | 2.4.2.17 | - | -
PRATPP: Phosphoribosyl-ATP pyrophosphatase | H2O + 1-(5-Phosphoribosyl)-ATP => H+ + Diphosphate + 1-(5-Phosphoribosyl)-AMP | cytosol | 3.6.1.31 | WP_077930748.1 | -
PRAMPC: Phosphoribosyl-AMP cyclohydrolase | H2O + 1-(5-Phosphoribosyl)-AMP => 1-(5-Phosphoribosyl)-5-[(5-phosphoribosylamino)methylideneamino]imidazole-4-carboxamide | cytosol | 3.5.4.19 | WP_077929817.1 or WP_077931398.1 | -
PRMICI: 1-(5-phosphoribosyl)-5-[(5-phosphoribosylamino)methylideneamino)imidazole-4-carboxamide isomerase | 1-(5-Phosphoribosyl)-5-[(5-phosphoribosylamino)methylideneamino]imidazole-4-carboxamide <=> 5-[(5-phospho-1-deoxyribulos-1-ylamino)methylideneamino]-1-(5-phosphoribosyl)imidazole-4-carboxamide | cytosol | 5.3.1.16 | - | -
IG3PS: Imidazole-glycerol-3-phosphate synthase | L-Glutamine + 5-[(5-phospho-1-deoxyribulos-1-ylamino)methylideneamino]-1-(5-phosphoribosyl)imidazole-4-carboxamide => 5-Amino-1-(5-Phospho-D-ribosyl)imidazole-4-carboxamide + D-erythro-1-(Imidazol-4-yl)glycerol 3-phosphate + L-Glutamate + H+ | cytosol | 4.1.3.- | hisF [WP_077930747_1] | -
IGPDH: Imidazoleglycerol-phosphate dehydratase | D-erythro-1-(Imidazol-4-yl)glycerol 3-phosphate => H2O + 3-(Imidazol-4-yl)-2-oxopropyl phosphate | cytosol | 4.2.1.19 | hisB [WP_025826575_1] | -